L-tryptophan biosynthesis in Silvanigrella paludirubra

Class: Amino-acid biosynthesis. Proteins placed by automatic annotation (unreviewed entries).

Sub-pathway: L-tryptophan from chorismate
Step 4 of 5: indole-3-glycerol-phosphate synthase (EC 4.1.1.48). Genes: GCL60_11400 (A0A6N6VQZ3), GCL60_03420 (A0A6N6W000)
  1-(2-carboxyphenylamino)-1-deoxy-D-ribulose 5-phosphate + H(+) = (1S,2R)-1-C-(indol-3-yl)glycerol 3-phosphate + CO2 + H2O [RHEA:23476]
Step 5 of 5: tryptophan synthase (EC 4.2.1.20). Genes: trpB (GCL60_03425, A0A6N6VYS8), trpA (GCL60_03430, A0A6N6W0V0)
  (1S,2R)-1-C-(indol-3-yl)glycerol 3-phosphate + L-serine = D-glyceraldehyde 3-phosphate + L-tryptophan + H2O [RHEA:10532]
